Organism: Aquimarina algicola. Proteins placed by automatic annotation (unreviewed entries).

Sub-pathway: L-alanine and anthranilate from L-kynurenine
Step 1 of 1: kynureninase (EC 3.7.1.3). Genes: kynU (FHK87_23965, A0A504J684)
  L-kynurenine + H2O = anthranilate + L-alanine + H(+) [RHEA:16813]
  3-hydroxy-L-kynurenine + H2O = 3-hydroxyanthranilate + L-alanine + H(+) [RHEA:25143]

Pathway: L-kynurenine degradation (amino-acid degradation) in Aquimarina algicola.
